Organism: Metallosphaera hakonensis JCM 8857 = DSM 7519. Proteins placed by automatic annotation (unreviewed entries).

Sub-pathway: riboflavin from 2-hydroxy-3-oxobutyl phosphate and 5-amino-6-(D-ribitylamino)uracil
Step 1 of 2: 6,7-dimethyl-8-ribityllumazine synthase (EC 2.5.1.78). Genes: ribH (DFR87_07220, A0A2U9ITW4)
  (2S)-2-hydroxy-3-oxobutyl phosphate + 5-amino-6-(D-ribitylamino)uracil = 6,7-dimethyl-8-(1-D-ribityl)lumazine + phosphate + 2 H2O + H(+) [RHEA:26152]
Step 2 of 2: riboflavin synthase (EC 2.5.1.9). Genes: DFR87_07215 (A0A2U9ITW3)
  2 6,7-dimethyl-8-(1-D-ribityl)lumazine + H(+) = 5-amino-6-(D-ribitylamino)uracil + riboflavin [RHEA:20772]

Not placed at a step:
Other members. Genes: DFR87_07210 (A0A2U9ITY8)

Pathway: riboflavin biosynthesis (cofactor biosynthesis) in Metallosphaera hakonensis JCM 8857 = DSM 7519.
